Malonyl-CoA biosynthesis in Flavobacterium cutihirudinis

Class: Lipid metabolism. Proteins placed by automatic annotation (unreviewed entries).

Sub-pathway: malonyl-CoA from acetyl-CoA
Step 1 of 1: biotin carboxylase (EC 6.3.4.14). Genes: BD847_1335 (A0A3D9FV30)
  N(6)-biotinyl-L-lysyl-[protein] + hydrogencarbonate + ATP = N(6)-carboxybiotinyl-L-lysyl-[protein] + ADP + phosphate + H(+) [RHEA:13501]
Step 1 of 1: acetyl-CoA carboxytransferase (EC 2.1.3.15). Genes: accA (BD847_4138, A0A3D9FLA0), accD (BD847_2098, A0A3D9FXF9)
  N(6)-carboxybiotinyl-L-lysyl-[protein] + acetyl-CoA = N(6)-biotinyl-L-lysyl-[protein] + malonyl-CoA [RHEA:54728]
